16bestgem Undaria pinnatifida: L-lysine biosynthesis III
Organism: Undaria pinnatifida
6 reactions and 10 genes.

1. L-Aspartate-4-semialdehyde:NADP+ oxidoreductase (phosphorylating) (ASPARTATE-SEMIALDEHYDE-DEHYDROGENASE-RXN)
   L-aspartate 4-semialdehyde + phosphate + NADP+ ⇌ L-aspartyl-4-phosphate + NADPH + H+  (cytosol)
   Genes: UNPIN0501CG0010

2. ATP:L-aspartate 4-phosphotransferase (ASPARTATEKIN-RXN)
   L-aspartate + ATP → L-aspartyl-4-phosphate + ADP  (cytosol)
   Genes: (UNPIN1303CG0010) or (UNPIN0007CG0460) or (UNPIN0090CG0480 and UNPIN0219CG0310)

3. meso-2,6-Diaminoheptanedioate carboxy-lyase (DIAMINOPIMDECARB-RXN)
   meso-diaminopimelate + H+ → L-lysine + CO2  (cytosol)
   Genes: (UNPIN0704CG0060) or (UNPIN0327CG0230)

4. L-Aspartate-4-semialdehyde hydro-lyase (adding pyruvate and (DIHYDRODIPICSYN-RXN)
   pyruvate + L-aspartate 4-semialdehyde → (2S,4S)-4-hydroxy-2,3,4,5-tetrahydrodipicolinate + H2O + H+  (cytosol)
   Genes: (UNPIN1520CG0010) or (UNPIN0211CG0170)

5. RXN-14014
   (2S,4S)-4-hydroxy-2,3,4,5-tetrahydrodipicolinate + NAD(P)H + H+ → (S)-2,3,4,5-tetrahydrodipicolinate + NAD(P)+ + H2O  (cytosol)
   Genes: UNPIN0036CG0220

6. rxn03012 (RXN-4821)
   H+ + (S)-2,3,4,5-tetrahydrodipicolinate + H2O ⇌ L-α-amino-ε-keto-pimelate  (cytosol)

Genes: UNPIN0501CG0010, UNPIN1303CG0010, UNPIN0007CG0460, UNPIN0090CG0480, UNPIN0219CG0310, UNPIN0704CG0060, UNPIN0327CG0230, UNPIN1520CG0010, UNPIN0211CG0170, UNPIN0036CG0220